One subsystem of EMBL GEMs Marinobacter hydrocarbonoclasticus ATCC 49840, a genome-scale metabolic model of Marinobacter hydrocarbonoclasticus ATCC 49840: 151 reactions and 5 genes.
The model file names no subsystems; reactions are grouped by the subsystem or pathway that their identifiers have in BiGG, VMH, KEGG or MetaCyc, so a group may be only a fragment of its pathway.

1. D Glycerate 2 phosphate transport via diffusion extracellular to periplasm
   D-Glycerate 2-phosphate [extracellular space] <-> D-Glycerate 2-phosphate [periplasm]
   Genes: MARHY_RS06650

2. LalaDgluMdap (tripeptide) transport via diffusion (extracellular to periplasm)
   L-alanine-D-glutamate-meso-2,6-diaminoheptanedioate [extracellular space] <-> L-alanine-D-glutamate-meso-2,6-diaminoheptanedioate [periplasm]
   Genes: MARHY_RS16085

3. 3 Phospho D glycerate transport via diffusion extracellular to periplasm
   3-Phospho-D-glycerate [extracellular space] <-> 3-Phospho-D-glycerate [periplasm]
   Genes: MARHY_RS06650

4. 4-hydroxyphenylacetaldehyde transport via diffusion (extracellular to periplasm)
   4-Hydroxyphenylacetaldehyde [extracellular space] <-> 4-Hydroxyphenylacetaldehyde [periplasm]
   Genes: MARHY_RS16085

5. LalaDgluMdapDala (pentapeptide) transport via diffusion (extracellular to periplasm)
   L-alanine-D-glutamate-meso-2,6-diaminoheptanedioate-D-alanine [extracellular space] <-> L-alanine-D-glutamate-meso-2,6-diaminoheptanedioate-D-alanine [periplasm]
   Genes: MARHY_RS16085

6. 4-aminobutyrate transport via diffusion (extracellular to periplasm)
   4-Aminobutanoate [extracellular space] <-> 4-Aminobutanoate [periplasm]
   Genes: MARHY_RS16085

7. Acetaldehyde transport via diffusion (extracellular to periplasm)
   Acetaldehyde [extracellular space] <-> Acetaldehyde [periplasm]
   Genes: MARHY_RS16085

8. Cisaconitat transport via diffusion extracellular to periplasm
   Cis-Aconitate [extracellular space] <-> Cis-Aconitate [periplasm]
   Genes: MARHY_RS06650

9. O-Acetyl-L-serine transport via diffusion (extracellular to periplasm)
   O-Acetyl-L-serine [extracellular space] <-> O-Acetyl-L-serine [periplasm]
   Genes: MARHY_RS16085

10. Acetate transport via diffusion (extracellular to periplasm)
   Acetate [extracellular space] <-> Acetate [periplasm]
   Genes: MARHY_RS01255 or MARHY_RS12940 or MARHY_RS16085

11. Adenine transport via diffusion (extracellular to periplasm)
   Adenine [extracellular space] <-> Adenine [periplasm]
   Genes: MARHY_RS16085

12. Agmatine transport via diffusion (extracellular to periplasm)
   Agmatine [extracellular space] <-> Agmatine [periplasm]
   Genes: MARHY_RS16085

13. D-alanyl-D-alanine (DalaDala) transport via diffusion (extracellular to periplasm)
   D-Alanyl-D-alanine [extracellular space] <-> D-Alanyl-D-alanine [periplasm]
   Genes: MARHY_RS16085

14. L-alanine transport via diffusion (extracellular to periplasm)
   L-Alanine [extracellular space] <-> L-Alanine [periplasm]
   Genes: MARHY_RS16085

15. GlcNAc-anhMurNAc transport via diffusion (extracellular to periplasm)
   N-Acetyl-D-glucosamine(anhydrous)N-Acetylmuramic acid [extracellular space] <-> N-Acetyl-D-glucosamine(anhydrous)N-Acetylmuramic acid [periplasm]
   Genes: MARHY_RS16085

16. L-arabinose transport via diffusion (extracellular to periplasm)
   L-Arabinose [extracellular space] <-> L-Arabinose [periplasm]
   Genes: MARHY_RS16085

17. L-arginine transport via diffusion (extracellular to periplasm)
   L-Arginine [extracellular space] <-> L-Arginine [periplasm]
   Genes: MARHY_RS16085

18. L-asparagine transport via diffusion (extracellular to periplasm)
   L-Asparagine [extracellular space] <-> L-Asparagine [periplasm]
   Genes: MARHY_RS16085

19. Arsenite transport via diffusion (extracellular to periplasm)
   Arsenite [extracellular space] <-> Arsenite [periplasm]
   Genes: MARHY_RS16085

20. L-aspartate transport via diffusion (extracellular to periplasm)
   L-Aspartate [extracellular space] <-> L-Aspartate [periplasm]
   Genes: MARHY_RS16085

21. Butyrate transport via diffusion (extracellular to periplasm)
   Butyrate (n-C4:0) [extracellular space] <-> Butyrate (n-C4:0) [periplasm]
   Genes: MARHY_RS01255 or MARHY_RS12940 or MARHY_RS16085

22. Calcium (Ca+2) transport via diffusion (extracellular to periplasm), EC 3.6.3.8
   Calcium [extracellular space] <-> Calcium [periplasm]
   Genes: MARHY_RS01255 or MARHY_RS12940 or MARHY_RS16085

23. L-Cysteinylglycine transport via diffusion (extracellular to periplasm)
   Cys-Gly [extracellular space] <-> Cys-Gly [periplasm]
   Genes: MARHY_RS16085

24. Choline transport via diffusion (extracellular to periplasm)
   Choline [extracellular space] <-> Choline [periplasm]
   Genes: MARHY_RS16085

25. Chitobiose transport via diffusion (extracellular to periplasm)
   N,N'-diacetylchitobiose [extracellular space] <-> N,N'-diacetylchitobiose [periplasm]
   Genes: MARHY_RS16085

26. Cellobiose transport transport via diffusion extracellular to periplasm
   Cellobiose [extracellular space] <-> Cellobiose [periplasm]
   Genes: MARHY_RS06650 or MARHY_RS16085

27. Cellobiose transport via permease
   Cellobiose [periplasm] -> Cellobiose [cytosol]

28. Chloride (Cl-1) transport via diffusion (extracellular to periplasm)
   Chloride [extracellular space] <-> Chloride [periplasm]
   Genes: MARHY_RS01255 or MARHY_RS12940 or MARHY_RS16085

29. Chloramphenicol transport via diffusion (extracellular to periplasm)
   Chloramphenicol [extracellular space] <-> Chloramphenicol [periplasm]
   Genes: MARHY_RS16085

30. CO2 transport via diffusion (extracellular to periplasm)
   CO2 [extracellular space] <-> CO2 [periplasm]
   Genes: MARHY_RS01255 or MARHY_RS12940 or MARHY_RS16085

31. Cobalt (Co+2) transport via diffusion (extracellular to periplasm)
   Co2+ [extracellular space] <-> Co2+ [periplasm]
   Genes: MARHY_RS01255 or MARHY_RS12940 or MARHY_RS16085

32. Cytosine transport via diffusion (extracellular to periplasm)
   Cytosine [extracellular space] <-> Cytosine [periplasm]
   Genes: MARHY_RS16085

33. Copper (Cu+2) transport via diffusion (extracellular to periplasm)
   Cu2+ [extracellular space] <-> Cu2+ [periplasm]
   Genes: MARHY_RS01255 or MARHY_RS12940 or MARHY_RS16085

34. Copper (Cu+1) transport via diffusion (extracellular to periplasm)
   Cu+ [extracellular space] <-> Cu+ [periplasm]
   Genes: MARHY_RS01255 or MARHY_RS12940 or MARHY_RS16085

35. Cyanide transport via diffusion (extracellular to periplasm)
   Hydrogen cyanide [extracellular space] <-> Hydrogen cyanide [periplasm]
   Genes: MARHY_RS16085

36. Cyanate transport via diffusion (extracellular to periplasm)
   Cyanate [extracellular space] <-> Cyanate [periplasm]
   Genes: MARHY_RS16085

37. L-cysteine transport via diffusion (extracellular to periplasm)
   L-Cysteine [extracellular space] <-> L-Cysteine [periplasm]
   Genes: MARHY_RS16085

38. Cytidine transport via diffusion (extracellular to periplasm)
   Cytidine [extracellular space] <-> Cytidine [periplasm]
   Genes: MARHY_RS16085

39. D-Alanine transport via diffusion (extracellular to periplasm)
   D-Alanine [extracellular space] <-> D-Alanine [periplasm]
   Genes: MARHY_RS16085

40. D-arabinose transport via diffusion (extracellular to periplasm)
   D Arabinose [extracellular space] <-> D Arabinose [periplasm]
   Genes: MARHY_RS06650 or MARHY_RS16085

41. Decanoate transport via diffusion (extracellular to periplasm)
   Decanoate (n-C10:0) [extracellular space] <-> Decanoate (n-C10:0) [periplasm]
   Genes: MARHY_RS16085

42. D-lactate transport via diffusion (extracellular to periplasm)
   D-Lactate [extracellular space] <-> D-Lactate [periplasm]
   Genes: MARHY_RS16085

43. Dimethyl sulfoxide transport via diffusion (extracellular to periplasm)
   Dimethyl sulfoxide [extracellular space] <-> Dimethyl sulfoxide [periplasm]
   Genes: MARHY_RS16085

44. Dimethyl sulfide transport via diffusion (extracellular to periplasm)
   Dimethyl sulfide [extracellular space] <-> Dimethyl sulfide [periplasm]
   Genes: MARHY_RS16085

45. Doxorubicin transport via diffusion (extracellular to periplasm)
   Doxorubicin [extracellular space] <-> Doxorubicin [periplasm]
   Genes: MARHY_RS16085

46. Deoxyribose transport via diffusion extracellular to periplasm
   Deoxyribose [extracellular space] <-> Deoxyribose [periplasm]
   Genes: MARHY_RS06650

47. Ethanol transport via diffusion (extracellular to periplasm)
   Ethanol [extracellular space] <-> Ethanol [periplasm]
   Genes: MARHY_RS01255 or MARHY_RS12940 or MARHY_RS16085

48. Formaldehyde transport via diffusion (extracellular to periplasm)
   Formaldehyde [extracellular space] <-> Formaldehyde [periplasm]
   Genes: MARHY_RS16085

49. Iron (II) transport via diffusion (extracellular to periplasm)
   Fe2+ [extracellular space] <-> Fe2+ [periplasm]
   Genes: MARHY_RS01255 or MARHY_RS12940 or MARHY_RS16085

50. Iron (III) transport via diffusion (extracellular to periplasm)
   Fe3+ [extracellular space] <-> Fe3+ [periplasm]
   Genes: MARHY_RS01255 or MARHY_RS12940 or MARHY_RS16085

51. Formamide transport via diffusion extracellular to periplasm
   Formamide [extracellular space] <-> Formamide [periplasm]
   Genes: MARHY_RS06650

52. Formate transport via diffusion (extracellular to periplasm)
   Formate [extracellular space] <-> Formate [periplasm]
   Genes: MARHY_RS01255 or MARHY_RS12940 or MARHY_RS16085

53. D-fructose transport via diffusion (extracellular to periplasm)
   D-Fructose [extracellular space] <-> D-Fructose [periplasm]
   Genes: MARHY_RS16085

54. Fumarate transport via diffusion (extracellular to periplasm)
   Fumarate [extracellular space] <-> Fumarate [periplasm]
   Genes: MARHY_RS16085

55. Fusidic acid transport via diffusion (extracellular to periplasm)
   Fusidic acid [extracellular space] <-> Fusidic acid [periplasm]
   Genes: MARHY_RS16085

56. Glycero-3-phosphocholine transport via diffusion (extracellular to periplasm)
   Sn-Glycero-3-phosphocholine [extracellular space] <-> Sn-Glycero-3-phosphocholine [periplasm]
   Genes: MARHY_RS16085

57. Glycero-3-phosphoethanolamine transport via diffusion (extracellular to periplasm)
   Sn-Glycero-3-phosphoethanolamine [extracellular space] <-> Sn-Glycero-3-phosphoethanolamine [periplasm]
   Genes: MARHY_RS16085

58. Glycerophoglycerol transport via diffusion (extracellular to periplasm)
   Glycerophosphoglycerol [extracellular space] <-> Glycerophosphoglycerol [periplasm]
   Genes: MARHY_RS16085

59. Glycero-3-phospho-1-inositol transport via diffusion (extracellular to periplasm)
   Sn-Glycero-3-phospho-1-inositol [extracellular space] <-> Sn-Glycero-3-phospho-1-inositol [periplasm]
   Genes: MARHY_RS16085

60. Glycerophosphserine transport via diffusion (extracellular to periplasm)
   Glycerophosphoserine [extracellular space] <-> Glycerophosphoserine [periplasm]
   Genes: MARHY_RS16085

61. D-galactonate transport via diffusion (extracellular to periplasm)
   D-Galactonate [extracellular space] <-> D-Galactonate [periplasm]
   Genes: MARHY_RS16085

62. D-galactarte transport via diffusion (extracellular to periplasm)
   D-Galactarate [extracellular space] <-> D-Galactarate [periplasm]
   Genes: MARHY_RS16085

63. D-gluconate transport via diffusion (extracellular to periplasm)
   D-Gluconate [extracellular space] <-> D-Gluconate [periplasm]
   Genes: MARHY_RS16085

64. Glucose transport via diffusion (extracellular to periplasm)
   D-Glucose [extracellular space] <-> D-Glucose [periplasm]
   Genes: MARHY_RS16085

65. D-glucuronat transport via diffusion (extracellular to periplasm)
   D-Glucuronate [extracellular space] <-> D-Glucuronate [periplasm]
   Genes: MARHY_RS01255 or MARHY_RS12940 or MARHY_RS16085

66. L-glutamine transport via diffusion (extracellular to periplasm)
   L-Glutamine [extracellular space] <-> L-Glutamine [periplasm]
   Genes: MARHY_RS16085

67. L-glutamate transport via diffusion (extracellular to periplasm)
   L-Glutamate [extracellular space] <-> L-Glutamate [periplasm]
   Genes: MARHY_RS16085

68. Glycine betaine transport via diffusion (extracellular to periplasm)
   Glycine betaine [extracellular space] <-> Glycine betaine [periplasm]
   Genes: MARHY_RS16085

69. Glycerol-2-phosphate transport via diffusion (extracellular to periplasm)
   Glycerol 2-phosphate [extracellular space] <-> Glycerol 2-phosphate [periplasm]
   Genes: MARHY_RS16085

70. Glycerol-3-phosphate transport via diffusion (extracellular to periplasm)
   Glycerol 3-phosphate [extracellular space] <-> Glycerol 3-phosphate [periplasm]
   Genes: MARHY_RS16085

71. Glycolate transport via diffusion (extracellular to periplasm)
   Glycolate [extracellular space] <-> Glycolate [periplasm]
   Genes: MARHY_RS16085

72. Glycerol transport via diffusion (extracellular to periplasm)
   Glycerol [extracellular space] <-> Glycerol [periplasm]
   Genes: MARHY_RS01255 or MARHY_RS12940 or MARHY_RS16085

73. Glycine transport via diffusion (extracellular to periplasm)
   Glycine [extracellular space] <-> Glycine [periplasm]
   Genes: MARHY_RS16085

74. Glutathione transport via diffusion (extracellular to periplasm)
   Reduced glutathione [extracellular space] <-> Reduced glutathione [periplasm]
   Genes: MARHY_RS16085

75. Hydrogen peroxide transport via diffusion (external)
   Hydrogen peroxide [extracellular space] <-> Hydrogen peroxide [periplasm]
   Genes: MARHY_RS16085

76. H2O transport via diffusion (extracellular to periplasm)
   H2O [extracellular space] <-> H2O [periplasm]
   Genes: MARHY_RS01255 or MARHY_RS11550 or MARHY_RS12940 or MARHY_RS16085 (can also be spontaneous)

77. H2s transport via diffusion (extracellular to periplasm)
   Hydrogen sulfide [extracellular space] <-> Hydrogen sulfide [periplasm]
   Genes: MARHY_RS16085

78. Hydrogen transport via diffusion (extracellular to periplasm)
   H2 [extracellular space] <-> H2 [periplasm]
   Genes: MARHY_RS01255 or MARHY_RS12940 or MARHY_RS16085

79. L-histidine transport via diffusion (extracellular to periplasm)
   L-Histidine [extracellular space] <-> L-Histidine [periplasm]
   Genes: MARHY_RS16085

80. L-homoserine transport via diffusion (extracellular to periplasm)
   L-Homoserine [extracellular space] <-> L-Homoserine [periplasm]
   Genes: MARHY_RS16085

81. Proton transport via diffusion (extracellular to periplasm)
   H+ [extracellular space] <-> H+ [periplasm]
   Genes: MARHY_RS01255 or MARHY_RS12940 or MARHY_RS16085

82. Hexanoate transport via diffusion (extracellular to periplasm)
   Hexanoate (n-C6:0) [extracellular space] <-> Hexanoate (n-C6:0) [periplasm]
   Genes: MARHY_RS16085

83. Hypoxanthine transport via diffusion (extracellular to periplasm)
   Hypoxanthine [extracellular space] <-> Hypoxanthine [periplasm]
   Genes: MARHY_RS01255 or MARHY_RS12940 or MARHY_RS16085

84. Citrate transport via diffusion extracellular to periplasm
   Isocitrate [extracellular space] <-> Isocitrate [periplasm]
   Genes: MARHY_RS06650

85. L-isoleucine transport via diffusion (extracellular to periplasm)
   L-Isoleucine [extracellular space] <-> L-Isoleucine [periplasm]
   Genes: MARHY_RS01255 or MARHY_RS12940 or MARHY_RS16085

86. Indole transport via diffusion (extracellular to periplasm)
   Indole [extracellular space] <-> Indole [periplasm]
   Genes: MARHY_RS16085

87. Inositol transport via diffusion (extracellular to periplasm)
   Myo-Inositol [extracellular space] <-> Myo-Inositol [periplasm]
   Genes: MARHY_RS16085

88. Potassium transport via diffusion (extracellular to periplasm)
   Potassium [extracellular space] <-> Potassium [periplasm]
   Genes: MARHY_RS01255 or MARHY_RS12940 or MARHY_RS16085

89. Lactose transport via diffusion (extracellular to periplasm)
   Lactose [extracellular space] <-> Lactose [periplasm]
   Genes: MARHY_RS16085

90. L-leucine transport via diffusion (extracellular to periplasm)
   L-Leucine [extracellular space] <-> L-Leucine [periplasm]
   Genes: MARHY_RS01255 or MARHY_RS12940 or MARHY_RS16085

91. L-lactate transport via diffusion (extracellular to periplasm)
   L-Lactate [extracellular space] <-> L-Lactate [periplasm]
   Genes: MARHY_RS16085

92. L-lysine transport via diffusion (extracellular to periplasm)
   L-Lysine [extracellular space] <-> L-Lysine [periplasm]
   Genes: MARHY_RS01255 or MARHY_RS12940 or MARHY_RS16085

93. D-Malate transport via diffusion (extracellular to periplasm)
   D-Malate [extracellular space] <-> D-Malate [periplasm]
   Genes: MARHY_RS16085

94. Malate transport via diffusion (extracellular to periplasm)
   L-Malate [extracellular space] <-> L-Malate [periplasm]
   Genes: MARHY_RS16085

95. Melibiose transport via diffusion (extracellular to periplasm)
   Melibiose [extracellular space] <-> Melibiose [periplasm]
   Genes: MARHY_RS16085

96. Methanol transport via diffusion (extracellular to periplasm)
   Methanol [extracellular space] <-> Methanol [periplasm]
   Genes: MARHY_RS01255 or MARHY_RS12940 or MARHY_RS16085

97. L-methionine transport via diffusion (extracellular to periplasm)
   L-Methionine [extracellular space] <-> L-Methionine [periplasm]
   Genes: MARHY_RS16085

98. Magnesium (Mg+2) transport via diffusion (extracellular to periplasm)
   Magnesium [extracellular space] <-> Magnesium [periplasm]
   Genes: MARHY_RS01255 or MARHY_RS12940 or MARHY_RS16085

99. Minocycline transport via diffusion (extracellular to periplasm)
   Minocycline [extracellular space] <-> Minocycline [periplasm]
   Genes: MARHY_RS16085

100. Manganese (Mn+2) transport via diffusion (extracellular to periplasm)
   Mn2+ [extracellular space] <-> Mn2+ [periplasm]
   Genes: MARHY_RS01255 or MARHY_RS12940 or MARHY_RS16085

101. Molybdate transport via diffusion (extracellular to periplasm)
   Molybdate [extracellular space] <-> Molybdate [periplasm]
   Genes: MARHY_RS01255 or MARHY_RS12940 or MARHY_RS16085

102. Nitrious oxide transport via diffusion (extracellular to periplasm)
   Nitrous oxide [extracellular space] <-> Nitrous oxide [periplasm]
   Genes: MARHY_RS16085

103. Nicotinic acid transport via diffusion (extracellular to periplasm)
   Nicotinate [extracellular space] <-> Nicotinate [periplasm]
   Genes: MARHY_RS16085

104. Sodium transport via diffusion (extracellular to periplasm)
   Sodium [extracellular space] <-> Sodium [periplasm]
   Genes: MARHY_RS01255 or MARHY_RS12940 or MARHY_RS16085

105. Ammonia transport via diffusion (extracellular to periplasm)
   Ammonium [extracellular space] <-> Ammonium [periplasm]
   Genes: MARHY_RS01255 or MARHY_RS12940 or MARHY_RS16085 (can also be spontaneous)

106. Nickel transport via diffusion (extracellular to periplasm)
   Nickel [extracellular space] <-> Nickel [periplasm]
   Genes: MARHY_RS01255 or MARHY_RS12940 or MARHY_RS16085

107. NMN transport via diffusion (extracellular to periplasm)
   NMN [extracellular space] <-> NMN [periplasm]
   Genes: MARHY_RS16085

108. Nitrite transport via diffusion (extracellular to periplasm)
   Nitrite [extracellular space] <-> Nitrite [periplasm]
   Genes: MARHY_RS01255 or MARHY_RS12940 or MARHY_RS16085

109. Nitrate transport via diffusion (extracellular to periplasm)
   Nitrate [extracellular space] <-> Nitrate [periplasm]
   Genes: MARHY_RS01255 or MARHY_RS12940 or MARHY_RS16085

110. Nitric oxide transport via diffusion (extracellular to periplasm)
   Nitric oxide [extracellular space] <-> Nitric oxide [periplasm]
   Genes: MARHY_RS16085

111. Oxygen transport via diffusion (extracellular to periplasm)
   O2 [extracellular space] <-> O2 [periplasm]
   Genes: MARHY_RS16085

112. Oxaloacetate transport via diffusion extracellular to periplasm, EC 5.3.2.2
   Oxaloacetate [extracellular space] <-> Oxaloacetate [periplasm]
   Genes: MARHY_RS06650

113. Octanoate transport via diffusion (extracellular to periplasm)
   Octanoate (n-C8:0) [extracellular space] <-> Octanoate (n-C8:0) [periplasm]
   Genes: MARHY_RS16085

114. Ornithine transport via diffusion (extracellular to periplasm)
   Ornithine [extracellular space] <-> Ornithine [periplasm]
   Genes: MARHY_RS16085

115. Phenethylacetaldehyde transport via diffusion (extracellular to periplasm)
   Phenylacetaldehyde [extracellular space] <-> Phenylacetaldehyde [periplasm]
   Genes: MARHY_RS16085

116. Phosphate transport via diffusion (extracellular to periplasm)
   Phosphate [extracellular space] <-> Phosphate [periplasm]
   Genes: MARHY_RS01255 or MARHY_RS12940 or MARHY_RS16085

117. Propionate transport via diffusion
   Propionate (n-C3:0) [extracellular space] <-> Propionate (n-C3:0) [periplasm]
   Genes: MARHY_RS01255 or MARHY_RS12940 or MARHY_RS16085

118. 3-phenylpropionate transport via diffusion (extracellular to periplasm)
   Phenylpropanoate [extracellular space] <-> Phenylpropanoate [periplasm]
   Genes: MARHY_RS16085

119. L-Prolinylglycine transport via diffusion (extracellular to periplasm)
   L-Prolinylglycine [extracellular space] <-> L-Prolinylglycine [periplasm]
   Genes: MARHY_RS16085

120. L-proline transport via diffusion (extracellular to periplasm)
   L-Proline [extracellular space] <-> L-Proline [periplasm]
   Genes: MARHY_RS16085

121. Putrescine transport via diffusion (extracellular to periplasm)
   Putrescine [extracellular space] <-> Putrescine [periplasm]
   Genes: MARHY_RS16085

122. Pyruvate transport via diffusion (extracellular to periplasm)
   Pyruvate [extracellular space] <-> Pyruvate [periplasm]
   Genes: MARHY_RS01255 or MARHY_RS12940 or MARHY_RS16085

123. Quinate transport via diffusion (extracellular to periplasm)
   Quinate [extracellular space] <-> Quinate [periplasm]
   Genes: MARHY_RS16085

124. Raffinose transport transport via diffusion extracellular to periplasm
   Raffinose [extracellular space] <-> Raffinose [periplasm]
   Genes: MARHY_RS06650 or MARHY_RS16085

125. L-serine transport via diffusion (extracellular to periplasm)
   L-Serine [extracellular space] <-> L-Serine [periplasm]
   Genes: MARHY_RS16085

126. Sulfite transport via diffusion (extracellular to periplasm)
   Sulfite [extracellular space] <-> Sulfite [periplasm]
   Genes: MARHY_RS01255 or MARHY_RS12940 or MARHY_RS16085

127. Sulfate transport via diffusion (extracellular to periplasm)
   Sulfate [extracellular space] <-> Sulfate [periplasm]
   Genes: MARHY_RS01255 or MARHY_RS12940 or MARHY_RS16085

128. Spermidine transport via diffusion (extracellular to periplasm)
   Spermidine [extracellular space] <-> Spermidine [periplasm]
   Genes: MARHY_RS16085

129. Succinate transport via diffusion (extracellular to periplasm)
   Succinate [extracellular space] <-> Succinate [periplasm]
   Genes: MARHY_RS16085

130. Sucrose transport transport via diffusion (extracellular to periplasm)
   Sucrose [extracellular space] <-> Sucrose [periplasm]
   Genes: MARHY_RS16085

131. D-tartrate transport via diffusion (extracellular to periplasm)
   D-tartrate [extracellular space] <-> D-tartrate [periplasm]
   Genes: MARHY_RS16085

132. Tartrate transport via diffusion (extracellular to periplasm)
   L-tartrate [extracellular space] <-> L-tartrate [periplasm]
   Genes: MARHY_RS16085

133. Taurine transport via diffusion (extracellular to periplasm)
   Taurine [extracellular space] <-> Taurine [periplasm]
   Genes: MARHY_RS01255 or MARHY_RS12940 or MARHY_RS16085

134. Thiocyanate transport via diffusion (extracellular to periplasm)
   Thiocyanate [extracellular space] <-> Thiocyanate [periplasm]
   Genes: MARHY_RS16085

135. Tetrathionate transport via diffusion extracellular to periplasm
   Tetrathionate [extracellular space] <-> Tetrathionate [periplasm]
   Genes: MARHY_RS06650

136. Thymidine transport via diffusion (extracellular to periplasm)
   Thymidine [extracellular space] <-> Thymidine [periplasm]
   Genes: MARHY_RS16085

137. Thiamine transport via diffusion (extracellular to periplasm)
   Thiamin [extracellular space] <-> Thiamin [periplasm]
   Genes: MARHY_RS16085

138. L-threonine transport via diffusion (extracellular to periplasm)
   L-Threonine [extracellular space] <-> L-Threonine [periplasm]
   Genes: MARHY_RS16085

139. Trimethylamine N-oxide transport via diffusion (extracellular to periplasm)
   Trimethylamine N-oxide [extracellular space] <-> Trimethylamine N-oxide [periplasm]
   Genes: MARHY_RS16085

140. Trimethylamine transport via diffusion (extracellular to periplasm)
   Trimethylamine [extracellular space] <-> Trimethylamine [periplasm]
   Genes: MARHY_RS16085

141. Trehalose transport via diffusion (extracellular to periplasm)
   Trehalose [extracellular space] <-> Trehalose [periplasm]
   Genes: MARHY_RS16085

142. Thiosulfate transport via diffusion (extracellular to periplasm)
   Thiosulfate [extracellular space] <-> Thiosulfate [periplasm]
   Genes: MARHY_RS01255 or MARHY_RS12940 or MARHY_RS16085

143. Tetracycline transport via diffusion (extracellular to periplasm)
   Tetracycline [extracellular space] <-> Tetracycline [periplasm]
   Genes: MARHY_RS16085

144. Tyramine transport via diffusion (extracellular to periplasm)
   Tyramine [extracellular space] <-> Tyramine [periplasm]
   Genes: MARHY_RS16085

145. L-tyrosine transport via diffusion (extracellular to periplasm)
   L-Tyrosine [extracellular space] <-> L-Tyrosine [periplasm]
   Genes: MARHY_RS16085

146. Urea transport via diffusion (extracellular to periplasm)
   Urea [extracellular space] <-> Urea [periplasm]
   Genes: MARHY_RS16085

147. L-valine transport via diffusion (extracellular to periplasm)
   L-Valine [extracellular space] <-> L-Valine [periplasm]
   Genes: MARHY_RS01255 or MARHY_RS12940 or MARHY_RS16085

148. Xanthine transport via diffusion (extracellular to periplasm)
   Xanthine [extracellular space] <-> Xanthine [periplasm]
   Genes: MARHY_RS16085

149. Xanthosine transport via diffusion (extracellular to periplasm)
   Xanthosine [extracellular space] <-> Xanthosine [periplasm]
   Genes: MARHY_RS16085

150. D-xylose transport via diffusion (extracellular to periplasm)
   D-Xylose [extracellular space] <-> D-Xylose [periplasm]
   Genes: MARHY_RS16085

151. Zinc (Zn+2) transport via diffusion (extracellular to periplasm)
   Zinc [extracellular space] <-> Zinc [periplasm]
   Genes: MARHY_RS01255 or MARHY_RS12940 or MARHY_RS16085

Genes: MARHY_RS06650, MARHY_RS16085, MARHY_RS01255, MARHY_RS12940, MARHY_RS11550

Subsystem: Transport, Outer Membrane Porin